Cholesterol metabolism in Acidovorax caeni R 24608
Subsystem of AGORA2 Acidovorax caeni R 24608, a genome-scale metabolic model of Acidovorax caeni R 24608, version 2.01. It holds 4 reactions and 3 genes.

1. Dimethylallyltranstransferase, EC 2.5.1.1
   Dimethylallyl diphosphate + Isopentenyl diphosphate => Geranyl diphosphate + Diphosphate  (cytosol)
   Genes: unknown genes and BN2503_RS00430 and BN2503_RS17315

2. Geranyltranstransferase, EC 2.5.1.10
   Geranyl diphosphate + Isopentenyl diphosphate => Farnesyl diphosphate + Diphosphate  (cytosol)
   Genes: unknown gene and BN2503_RS00430 and BN2503_RS17315 and unknown gene

3. Farnesyltranstransferase, EC 2.5.1.29
   Farnesyl diphosphate + Isopentenyl diphosphate => 2-trans,6-trans,10-trans-geranylgeranyl diphosphate(3-) + Diphosphate  (cytosol)
   Genes: BN2503_RS00430

4. Farnesyltranstransferase (Trans, Trans, Cis-Geranylgeranyl Diphosphate-Generating), EC 2.5.1.-
   Farnesyl diphosphate + Isopentenyl diphosphate => Diphosphate + trans,trans,cis-Geranylgeranyl diphosphate  (cytosol)
   Genes: BN2503_RS03945